Pathway: Nucleotide excision repair - Allofrancisella guangzhouensis
KEGG pathway fgu03420
Organism: Allofrancisella guangzhouensis (Prokaryotes > Bacteria > other Gammaproteobacteria > Allofrancisella)
The steps and any description are KEGG's general ones. This genome's genes are matched to them by orthology.
Only part of this genome's gene assignments is listed here.
Class: Genetic Information Processing > Replication and repair

Nucleotide excision repair (NER) is a mechanism to recognize and repair bulky DNA damage caused by compounds, environmental carcinogens, and exposure to UV-light. In humans hereditary defects in the NER pathway are linked to at least three diseases: xeroderma pigmentosum (XP), Cockayne syndrome (CS), and trichothiodystrophy (TTD). The repair of damaged DNA involves at least 30 polypeptides within two different sub-pathways of NER known as transcription-coupled repair (TCR-NER) and global genome repair (GGR-NER). TCR refers to the expedited repair of lesions located in the actively transcribed strand of genes by RNA polymerase II (RNAP II). In GGR-NER the first step of damage recognition involves XPC-hHR23B complex together with XPE complex (in prokaryotes, uvrAB complex). The following steps of GGR-NER and TCR-NER are similar.

Genes:
- ligA (SD28_03105): NAD-dependent DNA ligase LigA [K01972; EC 6.5.1.2]
- SD28_00385: DNA polymerase I [K02335; EC 2.7.7.7]
- uvrD (SD28_02515): DNA-dependent helicase II [K03657; EC 5.6.2.4]
- SD28_05055: DNA helicase [K03657; EC 5.6.2.4]
- SD28_06165: excinuclease ABC subunit A [K03701]
- SD28_04305: excinuclease ABC subunit B [K03702]
- SD28_04760: excinuclease ABC subunit C [K03703]
